Dimethylallyl diphosphate biosynthesis in Pseudomonas syringae

Class: Isoprenoid biosynthesis. Proteins placed by automatic annotation (unreviewed entries).

Sub-pathway: dimethylallyl diphosphate from (2E)-4-hydroxy-3-methylbutenyl diphosphate
Step 1 of 1: 4-hydroxy-3-methylbut-2-enyl diphosphate reductase (EC 1.17.7.4). Genes: ispH (IV01_07730, A0A085VMS6)
  isopentenyl diphosphate + 2 oxidized [2Fe-2S]-[ferredoxin] + H2O = (2E)-4-hydroxy-3-methylbut-2-enyl diphosphate + 2 reduced [2Fe-2S]-[ferredoxin] + 2 H(+) [RHEA:24488]
  dimethylallyl diphosphate + 2 oxidized [2Fe-2S]-[ferredoxin] + H2O = (2E)-4-hydroxy-3-methylbut-2-enyl diphosphate + 2 reduced [2Fe-2S]-[ferredoxin] + 2 H(+) [RHEA:24825]
